BIOMASS (hanpo-GEM): Reactions with no subsystem (part 9 of 10)
Organism: Ogataea polymorpha
1404 reactions and 300 genes.

1142. phosphatidate (1-18:0, 2-18:1) transport, cell envelope-ER membrane
   phosphatidate (1-18:0, 2-18:1) [cell envelope] ⇌ phosphatidate (1-18:0, 2-18:1) [endoplasmic reticulum membrane]
   Note: Modeling reaction required for intercellular transport, gene unknown

1143. phosphatidate (1-18:1, 2-18:1) transport, lipid particle-ER membrane
   phosphatidate (1-18:1, 2-18:1) [lipid particle] ⇌ phosphatidate (1-18:1, 2-18:1) [endoplasmic reticulum membrane]
   Note: Modeling reaction required for intercellular transport, gene unknown

1144. phosphatidate (1-18:1, 2-18:1) transport, ER membrane-Golgi membrane
   phosphatidate (1-18:1, 2-18:1) [endoplasmic reticulum membrane] ⇌ phosphatidate (1-18:1, 2-18:1) [Golgi membrane]
   Note: Modeling reaction required for intercellular transport, gene unknown

1145. phosphatidate (1-18:1, 2-18:1) transport, ER membrane-vacuolar membrane
   phosphatidate (1-18:1, 2-18:1) [endoplasmic reticulum membrane] ⇌ phosphatidate (1-18:1, 2-18:1) [vacuolar membrane]
   Note: Modeling reaction required for intercellular transport, gene unknown

1146. phosphatidate (1-18:1, 2-18:1) transport, cell envelope-ER membrane
   phosphatidate (1-18:1, 2-18:1) [cell envelope] ⇌ phosphatidate (1-18:1, 2-18:1) [endoplasmic reticulum membrane]
   Note: Modeling reaction required for intercellular transport, gene unknown

1147. phosphatidyl-L-serine (1-16:0, 2-16:1) transport, ER membrane-mitochondrial membrane
   phosphatidyl-L-serine (1-16:0, 2-16:1) [endoplasmic reticulum membrane] ⇌ phosphatidyl-L-serine (1-16:0, 2-16:1) [mitochondrial membrane]
   Note: Modeling reaction required for intercellular transport, gene unknown

1148. phosphatidyl-L-serine (1-16:1, 2-16:1) transport, ER membrane-mitochondrial membrane
   phosphatidyl-L-serine (1-16:1, 2-16:1) [endoplasmic reticulum membrane] ⇌ phosphatidyl-L-serine (1-16:1, 2-16:1) [mitochondrial membrane]
   Note: Modeling reaction required for intercellular transport, gene unknown

1149. phosphatidyl-L-serine (1-18:0, 2-16:1) transport, ER membrane-mitochondrial membrane
   phosphatidyl-L-serine (1-18:0, 2-16:1) [endoplasmic reticulum membrane] ⇌ phosphatidyl-L-serine (1-18:0, 2-16:1) [mitochondrial membrane]
   Note: Modeling reaction required for intercellular transport, gene unknown

1150. phosphatidyl-L-serine (1-18:1, 2-16:1) transport, ER membrane-mitochondrial membrane
   phosphatidyl-L-serine (1-18:1, 2-16:1) [endoplasmic reticulum membrane] ⇌ phosphatidyl-L-serine (1-18:1, 2-16:1) [mitochondrial membrane]
   Note: Modeling reaction required for intercellular transport, gene unknown

1151. phosphatidyl-L-serine (1-16:0, 2-18:1) transport, ER membrane-mitochondrial membrane
   phosphatidyl-L-serine (1-16:0, 2-18:1) [endoplasmic reticulum membrane] ⇌ phosphatidyl-L-serine (1-16:0, 2-18:1) [mitochondrial membrane]
   Note: Modeling reaction required for intercellular transport, gene unknown

1152. phosphatidyl-L-serine (1-16:1, 2-18:1) transport, ER membrane-mitochondrial membrane
   phosphatidyl-L-serine (1-16:1, 2-18:1) [endoplasmic reticulum membrane] ⇌ phosphatidyl-L-serine (1-16:1, 2-18:1) [mitochondrial membrane]
   Note: Modeling reaction required for intercellular transport, gene unknown

1153. phosphatidyl-L-serine (1-18:0, 2-18:1) transport, ER membrane-mitochondrial membrane
   phosphatidyl-L-serine (1-18:0, 2-18:1) [endoplasmic reticulum membrane] ⇌ phosphatidyl-L-serine (1-18:0, 2-18:1) [mitochondrial membrane]
   Note: Modeling reaction required for intercellular transport, gene unknown

1154. phosphatidyl-L-serine (1-18:1, 2-18:1) transport, ER membrane-mitochondrial membrane
   phosphatidyl-L-serine (1-18:1, 2-18:1) [endoplasmic reticulum membrane] ⇌ phosphatidyl-L-serine (1-18:1, 2-18:1) [mitochondrial membrane]
   Note: Modeling reaction required for intercellular transport, gene unknown

1155. phosphatidylethanolamine (1-16:0, 2-16:1) transport, mitochondrial membrane-ER membrane
   phosphatidylethanolamine (1-16:0, 2-16:1) [mitochondrial membrane] ⇌ phosphatidylethanolamine (1-16:0, 2-16:1) [endoplasmic reticulum membrane]
   Note: Modeling reaction required for intercellular transport, gene unknown

1156. phosphatidylethanolamine (1-16:0, 2-16:1) transport, ER membrane-lipid particle
   phosphatidylethanolamine (1-16:0, 2-16:1) [endoplasmic reticulum membrane] ⇌ phosphatidylethanolamine (1-16:0, 2-16:1) [lipid particle]
   Note: Modeling reaction required for intercellular transport, gene unknown

1157. phosphatidylethanolamine (1-16:0, 2-16:1) transport, Golgi membrane-ER membrane
   phosphatidylethanolamine (1-16:0, 2-16:1) [Golgi membrane] ⇌ phosphatidylethanolamine (1-16:0, 2-16:1) [endoplasmic reticulum membrane]
   Note: Modeling reaction required for intercellular transport, gene unknown

1158. phosphatidylethanolamine (1-16:0, 2-16:1) transport, vacuolar membrane-ER membrane
   phosphatidylethanolamine (1-16:0, 2-16:1) [vacuolar membrane] ⇌ phosphatidylethanolamine (1-16:0, 2-16:1) [endoplasmic reticulum membrane]
   Note: Modeling reaction required for intercellular transport, gene unknown

1159. phosphatidylethanolamine (1-16:0, 2-16:1) transport, ER membrane-cell envelope
   phosphatidylethanolamine (1-16:0, 2-16:1) [endoplasmic reticulum membrane] ⇌ phosphatidylethanolamine (1-16:0, 2-16:1) [cell envelope]
   Note: Modeling reaction required for intercellular transport, gene unknown

1160. phosphatidylethanolamine (1-16:1, 2-16:1) transport, mitochondrial membrane-ER membrane
   phosphatidylethanolamine (1-16:1, 2-16:1) [mitochondrial membrane] ⇌ phosphatidylethanolamine (1-16:1, 2-16:1) [endoplasmic reticulum membrane]
   Note: Modeling reaction required for intercellular transport, gene unknown

1161. phosphatidylethanolamine (1-16:1, 2-16:1) transport, ER membrane-lipid particle
   phosphatidylethanolamine (1-16:1, 2-16:1) [endoplasmic reticulum membrane] ⇌ phosphatidylethanolamine (1-16:1, 2-16:1) [lipid particle]
   Note: Modeling reaction required for intercellular transport, gene unknown

1162. phosphatidylethanolamine (1-16:1, 2-16:1) transport, Golgi membrane-ER membrane
   phosphatidylethanolamine (1-16:1, 2-16:1) [Golgi membrane] ⇌ phosphatidylethanolamine (1-16:1, 2-16:1) [endoplasmic reticulum membrane]
   Note: Modeling reaction required for intercellular transport, gene unknown

1163. phosphatidylethanolamine (1-16:1, 2-16:1) transport, vacuolar membrane-ER membrane
   phosphatidylethanolamine (1-16:1, 2-16:1) [vacuolar membrane] ⇌ phosphatidylethanolamine (1-16:1, 2-16:1) [endoplasmic reticulum membrane]
   Note: Modeling reaction required for intercellular transport, gene unknown

1164. phosphatidylethanolamine (1-16:1, 2-16:1) transport, ER membrane-cell envelope
   phosphatidylethanolamine (1-16:1, 2-16:1) [endoplasmic reticulum membrane] ⇌ phosphatidylethanolamine (1-16:1, 2-16:1) [cell envelope]
   Note: Modeling reaction required for intercellular transport, gene unknown

1165. phosphatidylethanolamine (1-18:0, 2-16:1) transport, mitochondrial membrane-ER membrane
   phosphatidylethanolamine (1-18:0, 2-16:1) [mitochondrial membrane] ⇌ phosphatidylethanolamine (1-18:0, 2-16:1) [endoplasmic reticulum membrane]
   Note: Modeling reaction required for intercellular transport, gene unknown

1166. phosphatidylethanolamine (1-18:0, 2-16:1) transport, ER membrane-lipid particle
   phosphatidylethanolamine (1-18:0, 2-16:1) [endoplasmic reticulum membrane] ⇌ phosphatidylethanolamine (1-18:0, 2-16:1) [lipid particle]
   Note: Modeling reaction required for intercellular transport, gene unknown

1167. phosphatidylethanolamine (1-18:0, 2-16:1) transport, Golgi membrane-ER membrane
   phosphatidylethanolamine (1-18:0, 2-16:1) [Golgi membrane] ⇌ phosphatidylethanolamine (1-18:0, 2-16:1) [endoplasmic reticulum membrane]
   Note: Modeling reaction required for intercellular transport, gene unknown

1168. phosphatidylethanolamine (1-18:0, 2-16:1) transport, vacuolar membrane-ER membrane
   phosphatidylethanolamine (1-18:0, 2-16:1) [vacuolar membrane] ⇌ phosphatidylethanolamine (1-18:0, 2-16:1) [endoplasmic reticulum membrane]
   Note: Modeling reaction required for intercellular transport, gene unknown

1169. phosphatidylethanolamine (1-18:0, 2-16:1) transport, ER membrane-cell envelope
   phosphatidylethanolamine (1-18:0, 2-16:1) [endoplasmic reticulum membrane] ⇌ phosphatidylethanolamine (1-18:0, 2-16:1) [cell envelope]
   Note: Modeling reaction required for intercellular transport, gene unknown

1170. phosphatidylethanolamine (1-18:1, 2-16:1) transport, mitochondrial membrane-ER membrane
   phosphatidylethanolamine (1-18:1, 2-16:1) [mitochondrial membrane] ⇌ phosphatidylethanolamine (1-18:1, 2-16:1) [endoplasmic reticulum membrane]
   Note: Modeling reaction required for intercellular transport, gene unknown

1171. phosphatidylethanolamine (1-18:1, 2-16:1) transport, ER membrane-lipid particle
   phosphatidylethanolamine (1-18:1, 2-16:1) [endoplasmic reticulum membrane] ⇌ phosphatidylethanolamine (1-18:1, 2-16:1) [lipid particle]
   Note: Modeling reaction required for intercellular transport, gene unknown

1172. phosphatidylethanolamine (1-18:1, 2-16:1) transport, Golgi membrane-ER membrane
   phosphatidylethanolamine (1-18:1, 2-16:1) [Golgi membrane] ⇌ phosphatidylethanolamine (1-18:1, 2-16:1) [endoplasmic reticulum membrane]
   Note: Modeling reaction required for intercellular transport, gene unknown

1173. phosphatidylethanolamine (1-18:1, 2-16:1) transport, vacuolar membrane-ER membrane
   phosphatidylethanolamine (1-18:1, 2-16:1) [vacuolar membrane] ⇌ phosphatidylethanolamine (1-18:1, 2-16:1) [endoplasmic reticulum membrane]
   Note: Modeling reaction required for intercellular transport, gene unknown

1174. phosphatidylethanolamine (1-18:1, 2-16:1) transport, ER membrane-cell envelope
   phosphatidylethanolamine (1-18:1, 2-16:1) [endoplasmic reticulum membrane] ⇌ phosphatidylethanolamine (1-18:1, 2-16:1) [cell envelope]
   Note: Modeling reaction required for intercellular transport, gene unknown

1175. phosphatidylethanolamine (1-16:0, 2-18:1) transport, mitochondrial membrane-ER membrane
   phosphatidylethanolamine (1-16:0, 2-18:1) [mitochondrial membrane] ⇌ phosphatidylethanolamine (1-16:0, 2-18:1) [endoplasmic reticulum membrane]
   Note: Modeling reaction required for intercellular transport, gene unknown

1176. phosphatidylethanolamine (1-16:0, 2-18:1) transport, ER membrane-lipid particle
   phosphatidylethanolamine (1-16:0, 2-18:1) [endoplasmic reticulum membrane] ⇌ phosphatidylethanolamine (1-16:0, 2-18:1) [lipid particle]
   Note: Modeling reaction required for intercellular transport, gene unknown

1177. phosphatidylethanolamine (1-16:0, 2-18:1) transport, Golgi membrane-ER membrane
   phosphatidylethanolamine (1-16:0, 2-18:1) [Golgi membrane] ⇌ phosphatidylethanolamine (1-16:0, 2-18:1) [endoplasmic reticulum membrane]
   Note: Modeling reaction required for intercellular transport, gene unknown

1178. phosphatidylethanolamine (1-16:0, 2-18:1) transport, vacuolar membrane-ER membrane
   phosphatidylethanolamine (1-16:0, 2-18:1) [vacuolar membrane] ⇌ phosphatidylethanolamine (1-16:0, 2-18:1) [endoplasmic reticulum membrane]
   Note: Modeling reaction required for intercellular transport, gene unknown

1179. phosphatidylethanolamine (1-16:0, 2-18:1) transport, ER membrane-cell envelope
   phosphatidylethanolamine (1-16:0, 2-18:1) [endoplasmic reticulum membrane] ⇌ phosphatidylethanolamine (1-16:0, 2-18:1) [cell envelope]
   Note: Modeling reaction required for intercellular transport, gene unknown

1180. phosphatidylethanolamine (1-16:1, 2-18:1) transport, mitochondrial membrane-ER membrane
   phosphatidylethanolamine (1-16:1, 2-18:1) [mitochondrial membrane] ⇌ phosphatidylethanolamine (1-16:1, 2-18:1) [endoplasmic reticulum membrane]
   Note: Modeling reaction required for intercellular transport, gene unknown

1181. phosphatidylethanolamine (1-16:1, 2-18:1) transport, ER membrane-lipid particle
   phosphatidylethanolamine (1-16:1, 2-18:1) [endoplasmic reticulum membrane] ⇌ phosphatidylethanolamine (1-16:1, 2-18:1) [lipid particle]
   Note: Modeling reaction required for intercellular transport, gene unknown

1182. phosphatidylethanolamine (1-16:1, 2-18:1) transport, Golgi membrane-ER membrane
   phosphatidylethanolamine (1-16:1, 2-18:1) [Golgi membrane] ⇌ phosphatidylethanolamine (1-16:1, 2-18:1) [endoplasmic reticulum membrane]
   Note: Modeling reaction required for intercellular transport, gene unknown

1183. phosphatidylethanolamine (1-16:1, 2-18:1) transport, vacuolar membrane-ER membrane
   phosphatidylethanolamine (1-16:1, 2-18:1) [vacuolar membrane] ⇌ phosphatidylethanolamine (1-16:1, 2-18:1) [endoplasmic reticulum membrane]
   Note: Modeling reaction required for intercellular transport, gene unknown

1184. phosphatidylethanolamine (1-16:1, 2-18:1) transport, ER membrane-cell envelope
   phosphatidylethanolamine (1-16:1, 2-18:1) [endoplasmic reticulum membrane] ⇌ phosphatidylethanolamine (1-16:1, 2-18:1) [cell envelope]
   Note: Modeling reaction required for intercellular transport, gene unknown

1185. phosphatidylethanolamine (1-18:0, 2-18:1) transport, mitochondrial membrane-ER membrane
   phosphatidylethanolamine (1-18:0, 2-18:1) [mitochondrial membrane] ⇌ phosphatidylethanolamine (1-18:0, 2-18:1) [endoplasmic reticulum membrane]
   Note: Modeling reaction required for intercellular transport, gene unknown

1186. phosphatidylethanolamine (1-18:0, 2-18:1) transport, ER membrane-lipid particle
   phosphatidylethanolamine (1-18:0, 2-18:1) [endoplasmic reticulum membrane] ⇌ phosphatidylethanolamine (1-18:0, 2-18:1) [lipid particle]
   Note: Modeling reaction required for intercellular transport, gene unknown

1187. phosphatidylethanolamine (1-18:0, 2-18:1) transport, Golgi membrane-ER membrane
   phosphatidylethanolamine (1-18:0, 2-18:1) [Golgi membrane] ⇌ phosphatidylethanolamine (1-18:0, 2-18:1) [endoplasmic reticulum membrane]
   Note: Modeling reaction required for intercellular transport, gene unknown

1188. phosphatidylethanolamine (1-18:0, 2-18:1) transport, vacuolar membrane-ER membrane
   phosphatidylethanolamine (1-18:0, 2-18:1) [vacuolar membrane] ⇌ phosphatidylethanolamine (1-18:0, 2-18:1) [endoplasmic reticulum membrane]
   Note: Modeling reaction required for intercellular transport, gene unknown

1189. phosphatidylethanolamine (1-18:0, 2-18:1) transport, ER membrane-cell envelope
   phosphatidylethanolamine (1-18:0, 2-18:1) [endoplasmic reticulum membrane] ⇌ phosphatidylethanolamine (1-18:0, 2-18:1) [cell envelope]
   Note: Modeling reaction required for intercellular transport, gene unknown

1190. phosphatidylethanolamine (1-18:1, 2-18:1) transport, mitochondrial membrane-ER membrane
   phosphatidylethanolamine (1-18:1, 2-18:1) [mitochondrial membrane] ⇌ phosphatidylethanolamine (1-18:1, 2-18:1) [endoplasmic reticulum membrane]
   Note: Modeling reaction required for intercellular transport, gene unknown

1191. phosphatidylethanolamine (1-18:1, 2-18:1) transport, ER membrane-lipid particle
   phosphatidylethanolamine (1-18:1, 2-18:1) [endoplasmic reticulum membrane] ⇌ phosphatidylethanolamine (1-18:1, 2-18:1) [lipid particle]
   Note: Modeling reaction required for intercellular transport, gene unknown

1192. phosphatidylethanolamine (1-18:1, 2-18:1) transport, Golgi membrane-ER membrane
   phosphatidylethanolamine (1-18:1, 2-18:1) [Golgi membrane] ⇌ phosphatidylethanolamine (1-18:1, 2-18:1) [endoplasmic reticulum membrane]
   Note: Modeling reaction required for intercellular transport, gene unknown

1193. phosphatidylethanolamine (1-18:1, 2-18:1) transport, vacuolar membrane-ER membrane
   phosphatidylethanolamine (1-18:1, 2-18:1) [vacuolar membrane] ⇌ phosphatidylethanolamine (1-18:1, 2-18:1) [endoplasmic reticulum membrane]
   Note: Modeling reaction required for intercellular transport, gene unknown

1194. phosphatidylethanolamine (1-18:1, 2-18:1) transport, ER membrane-cell envelope
   phosphatidylethanolamine (1-18:1, 2-18:1) [endoplasmic reticulum membrane] ⇌ phosphatidylethanolamine (1-18:1, 2-18:1) [cell envelope]
   Note: Modeling reaction required for intercellular transport, gene unknown

1195. phosphatidylcholine (1-16:0, 2-16:1) transport, ER membrane-mitochondrial membrane
   phosphatidylcholine (1-16:0, 2-16:1) [endoplasmic reticulum membrane] ⇌ phosphatidylcholine (1-16:0, 2-16:1) [mitochondrial membrane]
   Note: Modeling reaction required for intercellular transport, gene unknown

1196. phosphatidylcholine (1-16:1, 2-16:1) transport, ER membrane-mitochondrial membrane
   phosphatidylcholine (1-16:1, 2-16:1) [endoplasmic reticulum membrane] ⇌ phosphatidylcholine (1-16:1, 2-16:1) [mitochondrial membrane]
   Note: Modeling reaction required for intercellular transport, gene unknown

1197. phosphatidylcholine (1-18:0, 2-16:1) transport, ER membrane-mitochondrial membrane
   phosphatidylcholine (1-18:0, 2-16:1) [endoplasmic reticulum membrane] ⇌ phosphatidylcholine (1-18:0, 2-16:1) [mitochondrial membrane]
   Note: Modeling reaction required for intercellular transport, gene unknown

1198. phosphatidylcholine (1-18:1, 2-16:1) transport, ER membrane-mitochondrial membrane
   phosphatidylcholine (1-18:1, 2-16:1) [endoplasmic reticulum membrane] ⇌ phosphatidylcholine (1-18:1, 2-16:1) [mitochondrial membrane]
   Note: Modeling reaction required for intercellular transport, gene unknown

1199. phosphatidylcholine (1-16:0, 2-18:1) transport, ER membrane-mitochondrial membrane
   phosphatidylcholine (1-16:0, 2-18:1) [endoplasmic reticulum membrane] ⇌ phosphatidylcholine (1-16:0, 2-18:1) [mitochondrial membrane]
   Note: Modeling reaction required for intercellular transport, gene unknown

1200. phosphatidylcholine (1-16:1, 2-18:1) transport, ER membrane-mitochondrial membrane
   phosphatidylcholine (1-16:1, 2-18:1) [endoplasmic reticulum membrane] ⇌ phosphatidylcholine (1-16:1, 2-18:1) [mitochondrial membrane]
   Note: Modeling reaction required for intercellular transport, gene unknown

1201. phosphatidylcholine (1-18:0, 2-18:1) transport, ER membrane-mitochondrial membrane
   phosphatidylcholine (1-18:0, 2-18:1) [endoplasmic reticulum membrane] ⇌ phosphatidylcholine (1-18:0, 2-18:1) [mitochondrial membrane]
   Note: Modeling reaction required for intercellular transport, gene unknown

1202. phosphatidylcholine (1-18:1, 2-18:1) transport, ER membrane-mitochondrial membrane
   phosphatidylcholine (1-18:1, 2-18:1) [endoplasmic reticulum membrane] ⇌ phosphatidylcholine (1-18:1, 2-18:1) [mitochondrial membrane]
   Note: Modeling reaction required for intercellular transport, gene unknown

1203. phosphatidyl-L-serine (1-16:0, 2-16:1) transport, ER membrane-Golgi membrane
   phosphatidyl-L-serine (1-16:0, 2-16:1) [endoplasmic reticulum membrane] ⇌ phosphatidyl-L-serine (1-16:0, 2-16:1) [Golgi membrane]
   Note: Modeling reaction required for intercellular transport, gene unknown

1204. phosphatidyl-L-serine (1-16:1, 2-16:1) transport, ER membrane-Golgi membrane
   phosphatidyl-L-serine (1-16:1, 2-16:1) [endoplasmic reticulum membrane] ⇌ phosphatidyl-L-serine (1-16:1, 2-16:1) [Golgi membrane]
   Note: Modeling reaction required for intercellular transport, gene unknown

1205. phosphatidyl-L-serine (1-18:0, 2-16:1) transport, ER membrane-Golgi membrane
   phosphatidyl-L-serine (1-18:0, 2-16:1) [endoplasmic reticulum membrane] ⇌ phosphatidyl-L-serine (1-18:0, 2-16:1) [Golgi membrane]
   Note: Modeling reaction required for intercellular transport, gene unknown

1206. phosphatidyl-L-serine (1-18:1, 2-16:1) transport, ER membrane-Golgi membrane
   phosphatidyl-L-serine (1-18:1, 2-16:1) [endoplasmic reticulum membrane] ⇌ phosphatidyl-L-serine (1-18:1, 2-16:1) [Golgi membrane]
   Note: Modeling reaction required for intercellular transport, gene unknown

1207. phosphatidyl-L-serine (1-16:0, 2-18:1) transport, ER membrane-Golgi membrane
   phosphatidyl-L-serine (1-16:0, 2-18:1) [endoplasmic reticulum membrane] ⇌ phosphatidyl-L-serine (1-16:0, 2-18:1) [Golgi membrane]
   Note: Modeling reaction required for intercellular transport, gene unknown

1208. phosphatidyl-L-serine (1-16:1, 2-18:1) transport, ER membrane-Golgi membrane
   phosphatidyl-L-serine (1-16:1, 2-18:1) [endoplasmic reticulum membrane] ⇌ phosphatidyl-L-serine (1-16:1, 2-18:1) [Golgi membrane]
   Note: Modeling reaction required for intercellular transport, gene unknown

1209. phosphatidyl-L-serine (1-18:0, 2-18:1) transport, ER membrane-Golgi membrane
   phosphatidyl-L-serine (1-18:0, 2-18:1) [endoplasmic reticulum membrane] ⇌ phosphatidyl-L-serine (1-18:0, 2-18:1) [Golgi membrane]
   Note: Modeling reaction required for intercellular transport, gene unknown

1210. phosphatidyl-L-serine (1-18:1, 2-18:1) transport, ER membrane-Golgi membrane
   phosphatidyl-L-serine (1-18:1, 2-18:1) [endoplasmic reticulum membrane] ⇌ phosphatidyl-L-serine (1-18:1, 2-18:1) [Golgi membrane]
   Note: Modeling reaction required for intercellular transport, gene unknown

1211. phosphatidyl-L-serine (1-16:0, 2-16:1) transport, ER membrane-vacuolar membrane
   phosphatidyl-L-serine (1-16:0, 2-16:1) [endoplasmic reticulum membrane] ⇌ phosphatidyl-L-serine (1-16:0, 2-16:1) [vacuolar membrane]
   Note: Modeling reaction required for intercellular transport, gene unknown

1212. phosphatidyl-L-serine (1-16:1, 2-16:1) transport, ER membrane-vacuolar membrane
   phosphatidyl-L-serine (1-16:1, 2-16:1) [endoplasmic reticulum membrane] ⇌ phosphatidyl-L-serine (1-16:1, 2-16:1) [vacuolar membrane]
   Note: Modeling reaction required for intercellular transport, gene unknown

1213. phosphatidyl-L-serine (1-18:0, 2-16:1) transport, ER membrane-vacuolar membrane
   phosphatidyl-L-serine (1-18:0, 2-16:1) [endoplasmic reticulum membrane] ⇌ phosphatidyl-L-serine (1-18:0, 2-16:1) [vacuolar membrane]
   Note: Modeling reaction required for intercellular transport, gene unknown

1214. phosphatidyl-L-serine (1-18:1, 2-16:1) transport, ER membrane-vacuolar membrane
   phosphatidyl-L-serine (1-18:1, 2-16:1) [endoplasmic reticulum membrane] ⇌ phosphatidyl-L-serine (1-18:1, 2-16:1) [vacuolar membrane]
   Note: Modeling reaction required for intercellular transport, gene unknown

1215. phosphatidyl-L-serine (1-16:0, 2-18:1) transport, ER membrane-vacuolar membrane
   phosphatidyl-L-serine (1-16:0, 2-18:1) [endoplasmic reticulum membrane] ⇌ phosphatidyl-L-serine (1-16:0, 2-18:1) [vacuolar membrane]
   Note: Modeling reaction required for intercellular transport, gene unknown

1216. phosphatidyl-L-serine (1-16:1, 2-18:1) transport, ER membrane-vacuolar membrane
   phosphatidyl-L-serine (1-16:1, 2-18:1) [endoplasmic reticulum membrane] ⇌ phosphatidyl-L-serine (1-16:1, 2-18:1) [vacuolar membrane]
   Note: Modeling reaction required for intercellular transport, gene unknown

1217. phosphatidyl-L-serine (1-18:0, 2-18:1) transport, ER membrane-vacuolar membrane
   phosphatidyl-L-serine (1-18:0, 2-18:1) [endoplasmic reticulum membrane] ⇌ phosphatidyl-L-serine (1-18:0, 2-18:1) [vacuolar membrane]
   Note: Modeling reaction required for intercellular transport, gene unknown

1218. phosphatidyl-L-serine (1-18:1, 2-18:1) transport, ER membrane-vacuolar membrane
   phosphatidyl-L-serine (1-18:1, 2-18:1) [endoplasmic reticulum membrane] ⇌ phosphatidyl-L-serine (1-18:1, 2-18:1) [vacuolar membrane]
   Note: Modeling reaction required for intercellular transport, gene unknown

1219. phosphatidylcholine (1-16:0, 2-16:1) transport, ER membrane-cell envelope
   phosphatidylcholine (1-16:0, 2-16:1) [endoplasmic reticulum membrane] ⇌ phosphatidylcholine (1-16:0, 2-16:1) [cell envelope]
   Note: Modeling reaction required for intercellular transport, gene unknown

1220. phosphatidylcholine (1-16:1, 2-16:1) transport, ER membrane-cell envelope
   phosphatidylcholine (1-16:1, 2-16:1) [endoplasmic reticulum membrane] ⇌ phosphatidylcholine (1-16:1, 2-16:1) [cell envelope]
   Note: Modeling reaction required for intercellular transport, gene unknown

1221. phosphatidylcholine (1-18:0, 2-16:1) transport, ER membrane-cell envelope
   phosphatidylcholine (1-18:0, 2-16:1) [endoplasmic reticulum membrane] ⇌ phosphatidylcholine (1-18:0, 2-16:1) [cell envelope]
   Note: Modeling reaction required for intercellular transport, gene unknown

1222. phosphatidylcholine (1-18:1, 2-16:1) transport, ER membrane-cell envelope
   phosphatidylcholine (1-18:1, 2-16:1) [endoplasmic reticulum membrane] ⇌ phosphatidylcholine (1-18:1, 2-16:1) [cell envelope]
   Note: Modeling reaction required for intercellular transport, gene unknown

1223. phosphatidylcholine (1-16:0, 2-18:1) transport, ER membrane-cell envelope
   phosphatidylcholine (1-16:0, 2-18:1) [endoplasmic reticulum membrane] ⇌ phosphatidylcholine (1-16:0, 2-18:1) [cell envelope]
   Note: Modeling reaction required for intercellular transport, gene unknown

1224. phosphatidylcholine (1-16:1, 2-18:1) transport, ER membrane-cell envelope
   phosphatidylcholine (1-16:1, 2-18:1) [endoplasmic reticulum membrane] ⇌ phosphatidylcholine (1-16:1, 2-18:1) [cell envelope]
   Note: Modeling reaction required for intercellular transport, gene unknown

1225. phosphatidylcholine (1-18:0, 2-18:1) transport, ER membrane-cell envelope
   phosphatidylcholine (1-18:0, 2-18:1) [endoplasmic reticulum membrane] ⇌ phosphatidylcholine (1-18:0, 2-18:1) [cell envelope]
   Note: Modeling reaction required for intercellular transport, gene unknown

1226. phosphatidylcholine (1-18:1, 2-18:1) transport, ER membrane-cell envelope
   phosphatidylcholine (1-18:1, 2-18:1) [endoplasmic reticulum membrane] ⇌ phosphatidylcholine (1-18:1, 2-18:1) [cell envelope]
   Note: Modeling reaction required for intercellular transport, gene unknown

1227. phosphatidyl-L-serine (1-16:0, 2-16:1) transport, ER membrane-cell envelope
   phosphatidyl-L-serine (1-16:0, 2-16:1) [endoplasmic reticulum membrane] ⇌ phosphatidyl-L-serine (1-16:0, 2-16:1) [cell envelope]
   Note: Modeling reaction required for intercellular transport, gene unknown

1228. phosphatidyl-L-serine (1-16:1, 2-16:1) transport, ER membrane-cell envelope
   phosphatidyl-L-serine (1-16:1, 2-16:1) [endoplasmic reticulum membrane] ⇌ phosphatidyl-L-serine (1-16:1, 2-16:1) [cell envelope]
   Note: Modeling reaction required for intercellular transport, gene unknown

1229. phosphatidyl-L-serine (1-18:0, 2-16:1) transport, ER membrane-cell envelope
   phosphatidyl-L-serine (1-18:0, 2-16:1) [endoplasmic reticulum membrane] ⇌ phosphatidyl-L-serine (1-18:0, 2-16:1) [cell envelope]
   Note: Modeling reaction required for intercellular transport, gene unknown

1230. phosphatidyl-L-serine (1-18:1, 2-16:1) transport, ER membrane-cell envelope
   phosphatidyl-L-serine (1-18:1, 2-16:1) [endoplasmic reticulum membrane] ⇌ phosphatidyl-L-serine (1-18:1, 2-16:1) [cell envelope]
   Note: Modeling reaction required for intercellular transport, gene unknown

1231. phosphatidyl-L-serine (1-16:0, 2-18:1) transport, ER membrane-cell envelope
   phosphatidyl-L-serine (1-16:0, 2-18:1) [endoplasmic reticulum membrane] ⇌ phosphatidyl-L-serine (1-16:0, 2-18:1) [cell envelope]
   Note: Modeling reaction required for intercellular transport, gene unknown

1232. phosphatidyl-L-serine (1-16:1, 2-18:1) transport, ER membrane-cell envelope
   phosphatidyl-L-serine (1-16:1, 2-18:1) [endoplasmic reticulum membrane] ⇌ phosphatidyl-L-serine (1-16:1, 2-18:1) [cell envelope]
   Note: Modeling reaction required for intercellular transport, gene unknown

1233. phosphatidyl-L-serine (1-18:0, 2-18:1) transport, ER membrane-cell envelope
   phosphatidyl-L-serine (1-18:0, 2-18:1) [endoplasmic reticulum membrane] ⇌ phosphatidyl-L-serine (1-18:0, 2-18:1) [cell envelope]
   Note: Modeling reaction required for intercellular transport, gene unknown

1234. phosphatidyl-L-serine (1-18:1, 2-18:1) transport, ER membrane-cell envelope
   phosphatidyl-L-serine (1-18:1, 2-18:1) [endoplasmic reticulum membrane] ⇌ phosphatidyl-L-serine (1-18:1, 2-18:1) [cell envelope]
   Note: Modeling reaction required for intercellular transport, gene unknown

1235. lignoceric acid transport, cell envelope-ER membrane
   lignoceric acid [cell envelope] ⇌ lignoceric acid [endoplasmic reticulum membrane]
   Note: Modeling reaction required for intercellular transport, gene unknown

1236. lignoceric acid transport, ER membrane-lipid particle
   lignoceric acid [endoplasmic reticulum membrane] ⇌ lignoceric acid [lipid particle]
   Note: Modeling reaction required for intercellular transport, gene unknown

1237. fatty-acid--CoA ligase (lignoceric acid), lipid particle
   coenzyme A + ATP + lignoceric acid ⇌ diphosphate + AMP + tetracosanoyl-CoA  (lipid particle)
   Genes: Hanpo2_16723
   Note: Included by getModelFromHomology

1238. lignoceric acid transport, ER membrane-ER
   lignoceric acid [endoplasmic reticulum membrane] ⇌ lignoceric acid [endoplasmic reticulum]
   Note: Modeling reaction required for intercellular transport, gene unknown

1239. cerotic acid transport, cell envelope-ER membrane
   cerotic acid [cell envelope] ⇌ cerotic acid [endoplasmic reticulum membrane]
   Note: Modeling reaction required for intercellular transport, gene unknown

1240. cerotic acid transport, ER membrane-lipid particle
   cerotic acid [endoplasmic reticulum membrane] ⇌ cerotic acid [lipid particle]
   Note: Modeling reaction required for intercellular transport, gene unknown

1241. fatty-acid--CoA ligase (cerotic acid), lipid particle
   coenzyme A + ATP + cerotic acid ⇌ diphosphate + AMP + hexacosanoyl-CoA  (lipid particle)
   Genes: Hanpo2_16723
   Note: Included by getModelFromHomology

1242. cerotic acid transport, ER membrane-ER
   cerotic acid [endoplasmic reticulum membrane] ⇌ cerotic acid [endoplasmic reticulum]
   Note: Modeling reaction required for intercellular transport, gene unknown

1243. phosphatidate (1-16:0, 2-16:1) transport, cell envelope-ER membrane
   phosphatidate (1-16:0, 2-16:1) [cell envelope] ⇌ phosphatidate (1-16:0, 2-16:1) [endoplasmic reticulum membrane]
   Note: Modeling reaction required for intercellular transport, gene unknown

1244. phosphatidate (1-16:0, 2-16:1) transport, ER membrane-mitochondrial membrane
   phosphatidate (1-16:0, 2-16:1) [endoplasmic reticulum membrane] ⇌ phosphatidate (1-16:0, 2-16:1) [mitochondrial membrane]
   Note: Modeling reaction required for intercellular transport, gene unknown

1245. phosphatidate (1-16:0, 2-16:1) transport, ER membrane-Golgi membrane
   phosphatidate (1-16:0, 2-16:1) [endoplasmic reticulum membrane] ⇌ phosphatidate (1-16:0, 2-16:1) [Golgi membrane]
   Note: Modeling reaction required for intercellular transport, gene unknown

1246. phosphatidate (1-16:0, 2-16:1) transport, ER membrane-vacuolar membrane
   phosphatidate (1-16:0, 2-16:1) [endoplasmic reticulum membrane] ⇌ phosphatidate (1-16:0, 2-16:1) [vacuolar membrane]
   Note: Modeling reaction required for intercellular transport, gene unknown

1247. phosphatidate (1-16:1, 2-16:1) transport, cell envelope-ER membrane
   phosphatidate (1-16:1, 2-16:1) [cell envelope] ⇌ phosphatidate (1-16:1, 2-16:1) [endoplasmic reticulum membrane]
   Note: Modeling reaction required for intercellular transport, gene unknown

1248. phosphatidate (1-16:1, 2-16:1) transport, ER membrane-mitochondrial membrane
   phosphatidate (1-16:1, 2-16:1) [endoplasmic reticulum membrane] ⇌ phosphatidate (1-16:1, 2-16:1) [mitochondrial membrane]
   Note: Modeling reaction required for intercellular transport, gene unknown

1249. phosphatidate (1-16:1, 2-16:1) transport, ER membrane-Golgi membrane
   phosphatidate (1-16:1, 2-16:1) [endoplasmic reticulum membrane] ⇌ phosphatidate (1-16:1, 2-16:1) [Golgi membrane]
   Note: Modeling reaction required for intercellular transport, gene unknown

1250. phosphatidate (1-16:1, 2-16:1) transport, ER membrane-vacuolar membrane
   phosphatidate (1-16:1, 2-16:1) [endoplasmic reticulum membrane] ⇌ phosphatidate (1-16:1, 2-16:1) [vacuolar membrane]
   Note: Modeling reaction required for intercellular transport, gene unknown

1251. phosphatidate (1-18:0, 2-16:1) transport, cell envelope-ER membrane
   phosphatidate (1-18:0, 2-16:1) [cell envelope] ⇌ phosphatidate (1-18:0, 2-16:1) [endoplasmic reticulum membrane]
   Note: Modeling reaction required for intercellular transport, gene unknown

1252. phosphatidate (1-18:0, 2-16:1) transport, ER membrane-mitochondrial membrane
   phosphatidate (1-18:0, 2-16:1) [endoplasmic reticulum membrane] ⇌ phosphatidate (1-18:0, 2-16:1) [mitochondrial membrane]
   Note: Modeling reaction required for intercellular transport, gene unknown

1253. phosphatidate (1-18:0, 2-16:1) transport, ER membrane-Golgi membrane
   phosphatidate (1-18:0, 2-16:1) [endoplasmic reticulum membrane] ⇌ phosphatidate (1-18:0, 2-16:1) [Golgi membrane]
   Note: Modeling reaction required for intercellular transport, gene unknown

1254. phosphatidate (1-18:0, 2-16:1) transport, ER membrane-vacuolar membrane
   phosphatidate (1-18:0, 2-16:1) [endoplasmic reticulum membrane] ⇌ phosphatidate (1-18:0, 2-16:1) [vacuolar membrane]
   Note: Modeling reaction required for intercellular transport, gene unknown

1255. phosphatidate (1-18:1, 2-16:1) transport, cell envelope-ER membrane
   phosphatidate (1-18:1, 2-16:1) [cell envelope] ⇌ phosphatidate (1-18:1, 2-16:1) [endoplasmic reticulum membrane]
   Note: Modeling reaction required for intercellular transport, gene unknown

1256. phosphatidate (1-18:1, 2-16:1) transport, ER membrane-mitochondrial membrane
   phosphatidate (1-18:1, 2-16:1) [endoplasmic reticulum membrane] ⇌ phosphatidate (1-18:1, 2-16:1) [mitochondrial membrane]
   Note: Modeling reaction required for intercellular transport, gene unknown

1257. phosphatidate (1-18:1, 2-16:1) transport, ER membrane-Golgi membrane
   phosphatidate (1-18:1, 2-16:1) [endoplasmic reticulum membrane] ⇌ phosphatidate (1-18:1, 2-16:1) [Golgi membrane]
   Note: Modeling reaction required for intercellular transport, gene unknown

1258. phosphatidate (1-18:1, 2-16:1) transport, ER membrane-vacuolar membrane
   phosphatidate (1-18:1, 2-16:1) [endoplasmic reticulum membrane] ⇌ phosphatidate (1-18:1, 2-16:1) [vacuolar membrane]
   Note: Modeling reaction required for intercellular transport, gene unknown

1259. 1-phosphatidyl-1D-myo-inositol 4-phosphate (1-16:0, 2-16:1) transport, cell envelope-ER membrane
   1-phosphatidyl-1D-myo-inositol 4-phosphate (1-16:0, 2-16:1) [cell envelope] ⇌ 1-phosphatidyl-1D-myo-inositol 4-phosphate (1-16:0, 2-16:1) [endoplasmic reticulum membrane]
   Note: Modeling reaction required for intercellular transport, gene unknown

1260. 1-phosphatidyl-1D-myo-inositol 4-phosphate (1-16:1, 2-16:1) transport, cell envelope-ER membrane
   1-phosphatidyl-1D-myo-inositol 4-phosphate (1-16:1, 2-16:1) [cell envelope] ⇌ 1-phosphatidyl-1D-myo-inositol 4-phosphate (1-16:1, 2-16:1) [endoplasmic reticulum membrane]
   Note: Modeling reaction required for intercellular transport, gene unknown

1261. 1-phosphatidyl-1D-myo-inositol 4-phosphate (1-18:0, 2-16:1) transport, cell envelope-ER membrane
   1-phosphatidyl-1D-myo-inositol 4-phosphate (1-18:0, 2-16:1) [cell envelope] ⇌ 1-phosphatidyl-1D-myo-inositol 4-phosphate (1-18:0, 2-16:1) [endoplasmic reticulum membrane]
   Note: Modeling reaction required for intercellular transport, gene unknown

1262. 1-phosphatidyl-1D-myo-inositol 4-phosphate (1-18:1, 2-16:1) transport, cell envelope-ER membrane
   1-phosphatidyl-1D-myo-inositol 4-phosphate (1-18:1, 2-16:1) [cell envelope] ⇌ 1-phosphatidyl-1D-myo-inositol 4-phosphate (1-18:1, 2-16:1) [endoplasmic reticulum membrane]
   Note: Modeling reaction required for intercellular transport, gene unknown

1263. 1-phosphatidyl-1D-myo-inositol 4-phosphate (1-16:0, 2-18:1) transport, cell envelope-ER membrane
   1-phosphatidyl-1D-myo-inositol 4-phosphate (1-16:0, 2-18:1) [cell envelope] ⇌ 1-phosphatidyl-1D-myo-inositol 4-phosphate (1-16:0, 2-18:1) [endoplasmic reticulum membrane]
   Note: Modeling reaction required for intercellular transport, gene unknown